L-phenylalanine biosynthesis in Acinetobacter celticus

Class: Amino-acid biosynthesis. Proteins placed by automatic annotation (unreviewed entries).

Sub-pathway: phenylpyruvate from prephenate
Step 1 of 1: prephenate dehydratase (EC 4.2.1.51); chorismate mutase (EC 5.4.99.5). Genes: BBP83_06695 (A0A1C3CWI6)
  prephenate + H(+) = 3-phenylpyruvate + CO2 + H2O [RHEA:21648]
  chorismate = prephenate [RHEA:13897]
